SHC-mediated cascade:FGFR4

Organism: Mus musculus
Source: Reactome R-MMU-5654719

Inferred computationally, by protein orthology, from the curated human pathway; names of forms and residue numbers follow that pathway's proteins.

References, PMID: 7559490, 18840094, 8264585, 9480847, 15863030, 9045692

Part of: Downstream signaling of activated FGFR4

Steps in order:

Reaction 1: Activated FGFR4 binds SHC1
Inputs: SHC1-3 [cytosol] + Activated FGFR4 [plasma membrane]
Outputs: Activated FGFR4:SHC1 [plasma membrane]
Where:
  Activated FGFR4 = any of Activated FGFR4 homodimer, Activated FGFR4 bound to FGF19:BetaKlotho
  Activated FGFR4 homodimer = complex of 2 FGFR4-binding FGFs, HS, 2 p-5Y-FGFR4 (Fgfr4)
  FGFR4-binding FGFs = any of FGF1, FGF2(143-288) (Fgf2), FGF4, FGF6, FGF8-1, Fgf9, FGF16, FGF17-1, FGF18, Fgf15, FGF20, GalNAc-T178-FGF23(25-251)
  GalNAc-T178-FGF23(25-251): with O-(N-acetylamino)galactosyl-L-threonine at 178
  HS = heparan sulfate
  p-5Y-FGFR4 (Fgfr4): with O4'-phospho-L-tyrosine at 643, O4'-phospho-L-tyrosine at 642, O4'-phospho-L-tyrosine at 719, O4'-phospho-L-tyrosine at 754, O4'-phospho-L-tyrosine at 764
  Activated FGFR4 bound to FGF19:BetaKlotho = complex of 2 KLB, 2 Fgf15, 2 p-5Y-FGFR4 (Fgfr4)
  Activated FGFR4:SHC1 = complex of SHC1-3, Activated FGFR4
References, PMID: 7559490, 18840094, 9480847, 9045692
Follows, from another pathway: Autocatalytic phosphorylation of FGFR4 (in FGFR4 ligand binding and activation); Autocatalytic phosphorylation of BetaKlotho-bound FGFR4 (in betaKlotho-mediated ligand binding)
Next: step 2

Reaction 2: Activated FGFR4 phosphorylates SHC1
Inputs: Activated FGFR4:SHC1 [plasma membrane] + 3 ATP [cytosol]
Outputs: Activated FGFR4:pY-SHC1 [plasma membrane] + 3 ADP [cytosol]
Catalysed by: Activated FGFR4:SHC1 [plasma membrane], protein tyrosine kinase activity (EC 2.7.10.2)
Where:
  Activated FGFR4:pY-SHC1 = complex of phospho-Shc1(156-583) {O4'-phospho-L-tyrosine at 194, O4'-phospho-L-tyrosine at 195, O4'-phospho-L-tyrosine at 272}, Activated FGFR4
References, PMID: 7559490, 18840094, 8264585, 9045692
Next: step 3

Reaction 3: Activated FGFR4:p-SHC1 binds GRB2:SOS1
Inputs: Activated FGFR4:pY-SHC1 [plasma membrane] + GRB2-1:SOS1 [cytosol]
Outputs: Activated FGFR4:pY-SHC1:GRB2:SOS1 [plasma membrane]
Where:
  GRB2-1:SOS1 = complex of SOS1, GRB2-1
  Activated FGFR4:pY-SHC1:GRB2:SOS1 = complex of Activated FGFR4:pY-SHC1, GRB2-1:SOS1
References, PMID: 7559490, 9480847, 9045692
Next: step 4
Leads on, in another pathway, to: RAS GEFs promote RAS nucleotide exchange (in RAF/MAP kinase cascade)

Reaction 4: Activated FGFR4:p-SHC1:GRB2:SOS1 activates RAS nucleotide exchange
Inputs: GTP [cytosol] + p21 RAS:GDP [plasma membrane]
Outputs: p21 RAS:GTP [plasma membrane] + GDP [cytosol]
Catalysed by: Activated FGFR4:pY-SHC1:GRB2:SOS1 [plasma membrane], guanyl-nucleotide exchange factor activity
Where:
  p21 RAS:GDP = complex of mature p21 RAS, GDP
  mature p21 RAS = any of S-Farn-Me-PalmS KRAS4A (Kras), S-Farn-Me PalmS NRAS (Nras), S-Farn-Me-2xPalmS HRAS (Hras), S-Farn-Me KRAS4B (Kras)
  S-Farn-Me-PalmS KRAS4A (Kras): with S-farnesyl-L-cysteine methyl ester at 186, S-palmitoyl-L-cysteine at 180
  S-Farn-Me PalmS NRAS (Nras): with S-farnesyl-L-cysteine methyl ester at 186, S-palmitoyl-L-cysteine at 181
  S-Farn-Me-2xPalmS HRAS (Hras): with S-farnesyl-L-cysteine methyl ester at 186, S-palmitoyl-L-cysteine at 181, S-palmitoyl-L-cysteine at 184
  S-Farn-Me KRAS4B (Kras): with S-farnesyl-L-cysteine methyl ester at 185
  p21 RAS:GTP = complex of mature p21 RAS, GTP
References, PMID: 8493579

Participating genes (20): Fgf1, Fgf15, Fgf16, Fgf17, Fgf18, Fgf2, Fgf20, Fgf23, Fgf4, Fgf6, Fgf8, Fgf9, Fgfr4, Grb2, Hras, Klb, Kras, Nras, Shc1, Sos1